# Protein translocation > endoplasmic reticulum > co-translational insertion system > accessory component TPR7

Organism: Olea europaea
Source: MapMan bin assignment (PLAZA 5.0)

Genes assigned to this bin (2):
- Oeu026353.2
- Oeu051476.1

Identifier: 23.3.1.6
Parent bin: Protein translocation > endoplasmic reticulum > co-translational insertion system
